LPS lipid A biosynthesis in Mycolicibacterium thermoresistibile ATCC 19527

Class: Bacterial outer membrane biogenesis. Proteins placed by automatic annotation (unreviewed entries).

Member: UDP-N-acetylglucosamine diphosphorylase (EC 2.7.7.23); glucosamine-1-phosphate N-acetyltransferase (EC 2.3.1.157). Genes: glmU (KEK_03196, G7CCE4)
  N-acetyl-alpha-D-glucosamine 1-phosphate + UTP + H(+) = UDP-N-acetyl-alpha-D-glucosamine + diphosphate [RHEA:13509]
  alpha-D-glucosamine 1-phosphate + acetyl-CoA = N-acetyl-alpha-D-glucosamine 1-phosphate + CoA + H(+) [RHEA:13725]
